A KEGG organism pathway
Organism: Nocardia huaxiensis (Prokaryotes > Bacteria > Actinomycetota > Nocardia)
The steps and any description are KEGG's general ones. This genome's genes are matched to them by orthology.

Reactions
  D-Glucose => D-Glucose 6-phosphate. ATP + D-Glucose <=> ADP + D-Glucose 6-phosphate (R00299, EC 2.7.1.2). Catalysed by glucokinase: H0264_07930, H0264_08250, H0264_16380.
  D-Glucose 6-phosphate => 2-Deoxy-scyllo-inosose. D-Glucose 6-phosphate <=> 2-Deoxy-scyllo-inosose + Orthophosphate (R08617, EC 4.2.3.124). Catalysed by 2-deoxy-scyllo-inosose synthase: H0264_36135.
  2-Deoxy-scyllo-inosose => 2-Deoxy-scyllo-inosamine. 2-Deoxy-scyllo-inosose + L-Glutamine <=> 2-Deoxy-scyllo-inosamine + 2-Oxoglutaramate (R08890, EC 2.6.1.100). Catalysed by L-glutamine:2-deoxy-scyllo-inosose/3-amino-2,3-dideoxy-scyllo-inosose aminotransferase: H0264_36130.
  3-Amino-2,3-dideoxy-scyllo-inosose => 2-Deoxystreptamine. 3-Amino-2,3-dideoxy-scyllo-inosose + L-Glutamine <=> 2-Deoxystreptamine + 2-Oxoglutaramate (R08891, EC 2.6.1.101). Catalysed by L-glutamine:2-deoxy-scyllo-inosose/3-amino-2,3-dideoxy-scyllo-inosose aminotransferase: H0264_36130.

Name of this pathway: Neomycin, kanamycin and gentamicin biosynthesis - Nocardia huaxiensis
KEGG pathway nhu00524
Class: Metabolism > Biosynthesis of other secondary metabolites
